Pathway: Amino sugar and nucleotide sugar metabolism - Panthera uncia (snow leopard)
KEGG pathway puc00520
Organism: Panthera uncia (snow leopard) (Eukaryotes > Animals > Mammals > Carnivora)
The steps and any description are KEGG's general ones. This genome's genes are matched to them by orthology.
Class: Metabolism > Glycan biosynthesis and metabolism

UDP-GlcNAc biosynthesis, eukaryotes, Fru-6P => UDP-GlcNAc (module M00892, complete in this genome)
1) D-Fructose 6-phosphate => D-Glucosamine 6-phosphate. L-Glutamine + D-Fructose 6-phosphate <=> L-Glutamate + D-Glucosamine 6-phosphate (R00768, EC 2.6.1.16). Catalysed by glutamine---fructose-6-phosphate transaminase (isomerizing): GFPT2 (125935351), GFPT1 (125937064).
2) D-Glucosamine 6-phosphate => N-Acetyl-D-glucosamine 6-phosphate. Acetyl-CoA + D-Glucosamine 6-phosphate <=> CoA + N-Acetyl-D-glucosamine 6-phosphate (R02058, EC 2.3.1.4). Catalysed by glucosamine-phosphate N-acetyltransferase: GNPNAT1 (125908773).
3) N-Acetyl-D-glucosamine 6-phosphate <=> N-Acetyl-alpha-D-glucosamine 1-phosphate (R08193, EC 5.4.2.3). Catalysed by phosphoacetylglucosamine mutase: PGM3 (125938663).
4) N-Acetyl-alpha-D-glucosamine 1-phosphate => UDP-N-acetyl-alpha-D-glucosamine. UTP + N-Acetyl-alpha-D-glucosamine 1-phosphate <=> Diphosphate + UDP-N-acetyl-alpha-D-glucosamine (R00416, EC 2.7.7.23). Catalysed by UDP-N-acetylglucosamine/UDP-N-acetylgalactosamine diphosphorylase: UAP1L1 (125923668), UAP1 (125925952).

UDP-Glc biosynthesis, Glc => UDP-Glc (module M00549, complete in this genome)
1) alpha-D-Glucose => alpha-D-Glucose 6-phosphate. ATP + alpha-D-Glucose <=> ADP + alpha-D-Glucose 6-phosphate (R01786, EC 2.7.1.1, 2.7.1.2). Catalysed by hexokinase: HK1 (125932691), HKDC1 (125932692), HK3 (125934987), HK2 (125937148); glucokinase: GCK (125929733).
2) alpha-D-Glucose 6-phosphate <=> D-Glucose 1-phosphate. D-Glucose 1-phosphate <=> alpha-D-Glucose 6-phosphate (R00959, EC 5.4.2.2). Catalysed by phosphoglucomutase: PGM1 (125912535); phosphoglucomutase / phosphopentomutase: PGM2 (125922703).
3) D-Glucose 1-phosphate <=> UDP-glucose. UTP + D-Glucose 1-phosphate <=> Diphosphate + UDP-glucose (R00289, EC 2.7.7.9). Catalysed by UTP--glucose-1-phosphate uridylyltransferase: UGP2 (125936262).

GDP-Man biosynthesis, Man => GDP-Man (module M01015, complete in this genome)
1) D-Mannose => D-Mannose 6-phosphate. ATP + D-Mannose <=> ADP + D-Mannose 6-phosphate (R01326, EC 2.7.1.1). Catalysed by hexokinase: HK1, HKDC1, HK3, HK2.
2) D-Mannose 6-phosphate <=> D-Mannose 1-phosphate (R01818, EC 5.4.2.8). Catalysed by phosphomannomutase: PMM1 (125919647), PMM2 (125927860).
3) D-Mannose 1-phosphate <=> GDP-mannose. GTP + D-Mannose 1-phosphate <=> Diphosphate + GDP-mannose (R00885, EC 2.7.7.13). Catalysed by mannose-1-phosphate guanylyltransferase: GMPPA (125911141), GMPPB (125929360).

UDP-Gal biosynthesis, Gal => UDP-Gal (module M00554, complete in this genome)
1) alpha-D-Galactose => alpha-D-Galactose 1-phosphate. ATP + alpha-D-Galactose <=> ADP + alpha-D-Galactose 1-phosphate (R01092, EC 2.7.1.6). Catalysed by galactokinase: GALK1 (125926358).
2) alpha-D-Galactose 1-phosphate <=> UDP-alpha-D-galactose. UDP-glucose + alpha-D-Galactose 1-phosphate <=> D-Glucose 1-phosphate + UDP-alpha-D-galactose (R00955, EC 2.7.7.12). Catalysed by UDPglucose--hexose-1-phosphate uridylyltransferase: GALT (125918996).

GDP-L-Fuc biosynthesis, L-Fuc => GDP-L-Fuc (module M01001, complete in this genome)
1) L-Fucose => L-Fucose 1-phosphate. ATP + L-Fucose <=> ADP + L-Fucose 1-phosphate (R03161, EC 2.7.1.52). Catalysed by fucokinase: FCSK (125916555).
2) L-Fucose 1-phosphate <=> GDP-L-fucose. GTP + L-Fucose 1-phosphate <=> Diphosphate + GDP-L-fucose (R01951, EC 2.7.7.30). Catalysed by fucose-1-phosphate guanylyltransferase: FPGT (125912509).

UDP-Xyl/L-Ara biosynthesis, UDP-Glc => UDP-Xyl => UDP-L-Ala (module M00997, partly present)
1) UDP-glucose => UDP-glucuronate. UDP-glucose + H2O + 2 NAD+ <=> UDP-glucuronate + 2 NADH + 2 H+ (R00286, EC 1.1.1.22). Catalysed by UDPglucose 6-dehydrogenase: UGDH (125923578).
2) UDP-glucuronate => UDP-D-xylose. UDP-glucuronate <=> UDP-D-xylose + CO2 (R01384, EC 4.1.1.35). Catalysed by UDP-glucuronate decarboxylase: UXS1 (125936883).
3) UDP-D-xylose <=> UDP-L-arabinose. Reaction R01473. No gene is listed for this step.

Further reactions
N-Acetyl-alpha-D-galactosamine 1-phosphate <=> UDP-N-acetyl-D-galactosamine. UTP + N-Acetyl-alpha-D-galactosamine 1-phosphate <=> Diphosphate + UDP-N-acetyl-D-galactosamine (R10183, EC 2.7.7.83). Catalysed by UDP-N-acetylglucosamine/UDP-N-acetylgalactosamine diphosphorylase: UAP1L1, UAP1.
N-Acetyl-D-glucosamine => N-Acetyl-D-glucosamine 6-phosphate. ATP + N-Acetyl-D-glucosamine <=> ADP + N-Acetyl-D-glucosamine 6-phosphate (R01201, EC 2.7.1.59). Catalysed by N-acetylglucosamine kinase: NAGK (125937085).
D-Fructose 6-phosphate <=> D-Mannose 6-phosphate. D-Mannose 6-phosphate <=> D-Fructose 6-phosphate (R00772, EC 5.3.1.8). Catalysed by mannose-6-phosphate isomerase: MPI (125910164).
UDP-glucose <=> UDP-alpha-D-galactose (R00291, EC 5.1.3.2). Catalysed by UDP-glucose 4-epimerase: GALE (125912960).
D-Glucosamine 6-phosphate => D-Fructose 6-phosphate. D-Glucosamine 6-phosphate + H2O <=> D-Fructose 6-phosphate + Ammonia (R00765, EC 3.5.99.6). Catalysed by glucosamine-6-phosphate deaminase: GNPDA2 (125922722), GNPDA1 (125934896).
Chitin => N-Acetyl-D-glucosamine. Chitin + H2O <=> N-Acetyl-D-glucosamine + Chitin (R01206, EC 3.2.1.14). Catalysed by chitinase: CHIA (125912261), CHIT1 (125925424).
N-Acetyl-D-glucosamine <=> N-Acetyl-D-mannosamine (R01207, EC 5.1.3.8). Catalysed by N-acylglucosamine 2-epimerase: RENBP (125932076).
N-Acetyl-D-mannosamine => N-Acetyl-D-mannosamine 6-phosphate. ATP + N-Acetyl-D-mannosamine <=> ADP + N-Acetyl-D-mannosamine 6-phosphate (R02705, EC 2.7.1.60). Catalysed by bifunctional UDP-N-acetylglucosamine 2-epimerase / N-acetylmannosamine kinase: GNE (125919598).
N-Acetyl-D-glucosamine 6-phosphate => D-Glucosamine 6-phosphate. N-Acetyl-D-glucosamine 6-phosphate + H2O <=> D-Glucosamine 6-phosphate + Acetate (R02059, EC 3.5.1.25). Catalysed by N-acetylglucosamine-6-phosphate deacetylase: AMDHD2 (125927196).
D-Glucosamine => D-Glucosamine 6-phosphate. ATP + D-Glucosamine <=> ADP + D-Glucosamine 6-phosphate (R01961, EC 2.7.1.1). Catalysed by hexokinase: HK1, HKDC1, HK3, HK2.
Chitin => Chitobiose. Chitin + H2O <=> Chitobiose + Chitin (R02334, EC 3.2.1.14). Catalysed by chitinase: CHIA, CHIT1.
Chitobiose => N-Acetyl-D-glucosamine. Chitobiose + H2O <=> 2 N-Acetyl-D-glucosamine (R00022, EC 3.2.1.52). Catalysed by hexosaminidase: HEXA (125908933), HEXB (125935229).
alpha-D-Glucose 6-phosphate <=> beta-D-Fructose 6-phosphate (R02740, EC 5.3.1.9). Catalysed by glucose-6-phosphate isomerase: GPI (125915289).
alpha-D-Glucose 6-phosphate <=> D-Fructose 6-phosphate (R13199, EC 5.3.1.9). Catalysed by glucose-6-phosphate isomerase: GPI.
D-Fructose => D-Fructose 6-phosphate. ATP + D-Fructose <=> ADP + D-Fructose 6-phosphate (R00760, EC 2.7.1.1). Catalysed by hexokinase: HK1, HKDC1, HK3, HK2.
N-Acetyl-D-galactosamine => N-Acetyl-alpha-D-galactosamine 1-phosphate. N-Acetyl-D-galactosamine + ATP <=> N-Acetyl-alpha-D-galactosamine 1-phosphate + ADP (R08967, EC 2.7.1.157). Catalysed by N-acetylgalactosamine kinase: GALK2 (125908851).

Compounds on the reference map, across all species
UDP-glucose; D-Glucose; UDP-N-acetyl-alpha-D-glucosamine; UDP-alpha-D-galactose; D-Fructose 6-phosphate; D-Fructose; GDP-mannose; D-Glucose 1-phosphate; N-Acetyl-D-glucosamine; D-Mannose; UDP-glucuronate; D-Xylose; UDP-D-xylose; D-Glucuronate; UDP-N-acetyl-D-galactosamine; D-Arabinose; L-Arabinose; alpha-D-Glucose; D-Mannose 6-phosphate; GDP-L-fucose; D-Glucosamine; D-Galacturonate; D-Glucosamine 6-phosphate; N-Acetyl-D-glucosamine 6-phosphate; GDP-glucose; alpha-D-Galactose 1-phosphate; Chitin; ADP-glucose; CDP-glucose; UDP-D-galacturonate; D-Mannose 1-phosphate; N-Acetyl-D-mannosamine; alpha-D-Glucose 6-phosphate; Pectin; Chitosan; dTDP-glucose; UDP-L-arabinose; GDP-D-mannuronate; alpha-D-Galactose; L-Fucose; UDP-N-acetylmuramate; N-Acetyl-D-galactosamine; UDP-N-acetyl-D-mannosamine; UDP-apiose; Chitobiose; D-Galactosamine; GDP-L-galactose; 1,4-beta-D-Xylan; Arabinan; N-Acetylmuramate; L-Fucose 1-phosphate; UDP-alpha-D-galactofuranose; alpha-D-Xylose 1-phosphate; beta-L-Arabinose 1-phosphate; 1-Phospho-alpha-D-galacturonate; N-Acetyl-D-mannosamine 6-phosphate; N-Acetyl-alpha-D-glucosamine 1-phosphate; UDP-N-acetyl-3-(1-carboxyvinyl)-D-glucosamine; D-Glucuronate 1-phosphate; D-Glucosaminide; alpha-D-Glucosamine 1-phosphate; N-Acetyl-D-galactosamine 6-phosphate; D-Galactosamine 6-phosphate; UDP-6-sulfoquinovose; GDP-L-gulose; alpha-D-Arabinopyranose 1-phosphate; N-Acetylmuramic acid 6-phosphate; GDP-D-arabinopyranose; N-Acetyl-alpha-D-galactosamine 1-phosphate; UDP-L-arabinofuranose; 1,6-Anhydro-N-acetyl-beta-muramate; N-Acetylmuramic acid alpha-1-phosphate; alpha-D-Galactosamine 1-phosphate

Modules complete in this genome
UDP-Glc biosynthesis, Glc => UDP-Glc (M00549)
UDP-Gal biosynthesis, Gal => UDP-Gal (M00554)
UDP-GlcNAc biosynthesis, eukaryotes, Fru-6P => UDP-GlcNAc (M00892)
UDP-GlcNAc biosynthesis, GlcNAc => UDP-GlcNAc (M01003)
GDP-Man biosynthesis, Man => GDP-Man (M01015)
GDP-L-Fuc biosynthesis, L-Fuc => GDP-L-Fuc (M01001)
GDP-Man biosynthesis, Fru-6P => GDP-Man (M01000)

Related pathways
Glycolysis / Gluconeogenesis; Pentose and glucuronate interconversions; Fructose and mannose metabolism; Galactose metabolism; Ascorbate and aldarate metabolism; Starch and sucrose metabolism; N-Glycan biosynthesis; Neomycin, kanamycin and gentamicin biosynthesis; Biosynthesis of various nucleotide sugars
